# ABC transporters - Camelus dromedarius (Arabian camel)
KEGG pathway cdk02010
Organism: Camelus dromedarius (Arabian camel) (Eukaryotes > Animals > Mammals > Artiodactyla)
The steps and any description are KEGG's general ones. This genome's genes are matched to them by orthology.
Class: Environmental Information Processing > Membrane transport

Genes:
  CFTR (105085325): cystic fibrosis transmembrane conductance regulator [K05031; EC 5.6.1.6]
  ABCC8 (105086704): ATP-binding cassette subfamily C (CFTR/MRP) member 8 [K05032]
  ABCC9 (105096481): ATP-binding cassette sub-family C member 9 isoform X2 [K05033]
  ABCA1 (105087915): ATP-binding cassette, subfamily A (ABC1), member 1 [K05641]
  ABCA2 (105106207): ATP-binding cassette, subfamily A (ABC1), member 2 [K05642]
  105098877: ATP-binding cassette sub-family A member 3-like [K05643]
  ABCA4 (105085728): ATP-binding cassette, subfamily A (ABC1), member 4 [K05644]
  ABCA7 (105104120): ATP-binding cassette, subfamily A (ABC1), member 7 [K05645]
  ABCA12 (105099626): ATP-binding cassette, subfamily A (ABC1), member 12 [K05646]
  ABCA5 (105085696): ATP-binding cassette, subfamily A (ABC1), member 5 [K05648]
  ABCA6 (105085698): ATP-binding cassette, subfamily A (ABC1), member 6 [K05649]
  ABCA8 (105085702): ATP-binding cassette, subfamily A (ABC1), member 8 [K05650]
  ABCA9 (105085699): ATP-binding cassette, subfamily A (ABC1), member 9 [K05651]
  ABCA10 (105085697): ATP-binding cassette, subfamily A (ABC1), member 10 [K05652]
  TAP1 (105101403): antigen peptide transporter 1 [K05653; EC 7.4.2.14]
  TAP2 (105101406): antigen peptide transporter 2 [K05654; EC 7.4.2.14]
  ABCB8 (105105687): ATP-binding cassette, subfamily B (MDR/TAP), member 8 [K05655]
  ABCB9 (105102539): ATP-binding cassette sub-family B member 9 [K05656]
  ABCB10 (105097351): ATP-binding cassette, subfamily B (MDR/TAP), member 10 [K05657]
  ABCB1 (105087358): ATP-dependent translocase ABCB1 isoform X1 [K05658; EC 7.6.2.2]
  ABCB4 (105087357): phosphatidylcholine translocator ABCB4 isoform X3 [K05659; EC 7.6.2.2]
  ABCB5 (105092897): ATP-binding cassette, subfamily B (MDR/TAP), member 5 [K05660]
  ABCB6 (105096103): ATP-binding cassette, subfamily B (MDR/TAP), member 6 [K05661]
  ABCB7 (105101668): ATP-binding cassette, subfamily B (MDR/TAP), member 7 [K05662]
  ABCB11 (105091063): bile salt export pump [K05664]
  ABCC1 (105091152): multidrug resistance-associated protein 1 isoform X2 [K05665; EC 7.6.2.3]
  ABCC2 (105084309): ATP-binding cassette, subfamily C (CFTR/MRP), member 2 [K05666]
  ABCC3 (105097731): ATP-binding cassette, subfamily C (CFTR/MRP), member 3 [K05667]
  ABCC5 (105086002): ATP-binding cassette, subfamily C (CFTR/MRP), member 5 [K05668]
  ABCC6 (105091151): ATP-binding cassette, subfamily C (CFTR/MRP), member 6 [K05669]
  105086856: ATP-binding cassette, subfamily C (CFTR/MRP), member 13 [K05670]
  ABCC11 (105091168): ATP-binding cassette, subfamily C (CFTR/MRP), member 11 [K05671]
  ABCC12 (105091187): ATP-binding cassette, subfamily C (CFTR/MRP), member 12 [K05672]
  ABCC4 (105089214): multidrug resistance-associated protein 4 isoform X1 [K05673]
  ABCC10 (105088621): ATP-binding cassette, subfamily C (CFTR/MRP), member 10 [K05674]
  ABCD1 (105098706): ATP-binding cassette sub-family D member 1 isoform X1 [K05675; EC 7.6.2.4]
  ABCD2 (105089272): ATP-binding cassette sub-family D member 2 [K05676; EC 7.6.2.4]
  ABCD3 (105085225): ATP-binding cassette sub-family D member 3 isoform X5 [K05677; EC 7.6.2.4]
  ABCD4 (105086110): ATP-binding cassette sub-family D member 4 isoform X2 [K05678; EC 7.6.2.8]
  ABCG1 (105101652): ATP-binding cassette, subfamily G (WHITE), member 1 [K05679]
  ABCG4 (105090146): ATP-binding cassette, subfamily G (WHITE), member 4 [K05680]
  ABCG2 (105091571): ATP-binding cassette sub-family G member 2 isoform X1 [K05681]
  ABCG5 (105103557): ATP-binding cassette, subfamily G (WHITE), member 5 (sterolin 1) [K05683]
  ABCG8 (105103556): ATP-binding cassette, subfamily G (WHITE), member 8 (sterolin 2) [K05684]
  DEFB1 (105084407): beta-defensin 1 [K23125]
